Mitophagy - animal - Stegodyphus dumicola
KEGG pathway sdm04137
Organism: Stegodyphus dumicola (Eukaryotes > Animals > other Arthropods > Chelicerates)
The steps and any description are KEGG's general ones. This genome's genes are matched to them by orthology.
Class: Cellular Processes > Transport and catabolism

Mitochondria act as the energy powerhouse of the cell, and are essential for eukaryotic cells to grow and function normally. However, deleterious byproducts of oxidative phosphorylation process called reactive oxidative species (ROS) lead to mitochondrial dysfunction. If the damage is too excessive to be repaired, such mitochondria are selectively recognized and targeted for degradation by a specific mode of autophagy, termed mitophagy. The loss of the mitochondrial membrane potential can induce mitophagy, involving the kinase PINK1 and the E3 ligase Parkin. PINK1 serves as the sensor for the mitochondrial depolarization and recruits Parkin, followed by ubiquitin-dependent recruitment of mitophagy receptors. There are also several PINK1/Parkin-independent mitophagy pathways, in which a group of LIR-containing receptors are required in response to different stimuli. Mitophagy contributes to the maintenance of a healthy mitochondrial network and the prevention of programmed cell death.

Interactions and regulation (reference wiring, genes placed by orthology)
LOC118182070 activates the complex of RpL40 group (RpL40, RpS27A, 118194449 [UBB], 118185435 [UBB_C]) + Marf group (Marf, Miro, zda, Tom70) by ubiquitination.
Smurf activates the complex of RpL40 group + Marf group by ubiquitination.
LOC118188644 activates the complex of RpL40 group + Marf group by ubiquitination.
118196743 [MARCH5] activates the complex of RpL40 group + Marf group by ubiquitination.
The complex of Tom40 + Tom70 + 118204510 [TOM20] activates sina, 118204340 [ARIH1] and Atg6.
The complex of Tom40 + Tom70 + 118204510 [TOM20] activates park by phosphorylation.
118204340 [ARIH1] activates the complex of RpL40 group + Marf group by ubiquitination.
sina activates the complex of RpL40 group + Marf group by ubiquitination.
park activates the complex of RpL40 group + Marf group by ubiquitination.
park inhibits Marf.
Marf binds Opa1.
118203828 [MUL1]/118205759 [MUL1] activates the complex of RpL40 group + Marf group by ubiquitination.
IKKepsilon activates 118188122 [SQSTM1] by phosphorylation.
118188122 [SQSTM1] binds Atg8a group (Atg8a, 118204326 [MAP1LC], 118192051 [MAP1LC], 118182659 [MAP1LC]).
LOC118185593 inhibits LOC118202065/LOC118197184.
LOC118202065/LOC118197184 inhibits 118182080 [FUNDC1] by dephosphorylation.
118182080 [FUNDC1] binds Atg8a group.
Usp30 inhibits Marf group.
Marf group binds 118188122 [SQSTM1] and 118184692 [NBR1].
118184692 [NBR1] binds Atg8a group.
CkIIalpha/LOC118190786 inhibits 118182080 [FUNDC1] by phosphorylation.
118196522 [SRC]/118196523 [SRC] inhibits 118182080 [FUNDC1] by phosphorylation.
BNIP3 binds Atg8a group.
Ras85D/Ras64B/118193052 [MRAS] indirectly activates LOC118184918.
LOC118184918 induces expression of BNIP3.
eIF2alpha activates 118183614 [ATF4].
118183614 [ATF4] induces expression of park.
bsk/LOC118190988 activates 118179866 [JUN]/118183384 [JUN] by phosphorylation.
118197693 [transcription factor E2F1] induces expression of BNIP3.
LOC118181923/LOC118183540 represses expression of BNIP3.
zda binds Atg8a group.
118203828 [MUL1]/118205759 [MUL1] binds Atg8a group.
118201466 [SAM50]/118205231 [SAM50] binds Atg8a group.
Phb2 binds Atg8a group.
LOC118195539/LOC118185243 binds Atg8a group.
Rabex-5 activates Rab5.
The complex of Mon1 + Ccz1 activates Rab7/118203021 [RAB7A].
park indirectly activates 118187365 [TFE3].
118179728 [FIS1]/118205702 [FIS1] activates Tbc1d15-17.
Tbc1d15-17 activates Rab7/118203021 [RAB7A].

Genes
Tom40 (118195698): mitochondrial import receptor subunit TOM40 homolog 1-like [K11518]
118204510: mitochondrial import receptor subunit TOM20 homolog [K17770]
Tom70 (118199465): mitochondrial import receptor subunit TOM70-like [K17768]
park (118182692): E3 ubiquitin-protein ligase parkin-like [K04556; EC 2.3.2.31]
118196743: E3 ubiquitin-protein ligase MARCHF5-like [K10660; EC 2.3.2.27]
LOC118188644 (118188644): uncharacterized protein LOC118188644 [K03173; EC 2.3.2.27]
Smurf (118183320): E3 ubiquitin-protein ligase SMURF2-like [K04678; EC 2.3.2.26]
LOC118182070 (118182070): E3 ubiquitin-protein ligase AMFR-like [K10636; EC 2.3.2.36]
118203828: mitochondrial E3 ubiquitin protein ligase 1-like [K15688; EC 2.3.2.27]
118205759: mitochondrial ubiquitin ligase activator of nfkb 1-like [K15688; EC 2.3.2.27]
sina (118193501): E3 ubiquitin-protein ligase SIAH1-like [K04506; EC 2.3.2.27]
118204340: E3 ubiquitin-protein ligase arih1-like [K11968; EC 2.3.2.31]
Marf (118188748): transmembrane GTPase Marf-like [K06030; EC 3.6.5.-]
Miro (118197025): mitochondrial Rho GTPase 1-like isoform X1 [K07870; EC 3.6.5.-]
RpL40 (118184719): ubiquitin-60S ribosomal protein L40 [K02927]
RpS27A (118202269): ubiquitin-40S ribosomal protein S27a [K02977]
118194449: polyubiquitin-B [K04551]
118185435: LOW QUALITY PROTEIN: polyubiquitin-C-like [K08770]
118188122: sequestosome-1-like [K14381]
118184692: next to BRCA1 gene 1 protein-like isoform X1 [K17987]
IKKepsilon (118183469): serine/threonine-protein kinase TBK1-like [K05410; EC 2.7.11.10]
Atg8a (118193917): gamma-aminobutyric acid receptor-associated protein [K08341]
118204326: microtubule-associated proteins 1A/1B light chain 3A-like isoform X1 [K10435]
118192051: microtubule-associated proteins 1A/1B light chain 3A-like isoform X1 [K10435]
118182659: microtubule-associated proteins 1A/1B light chain 3C-like [K10435]
Atg6 (118199020): beclin-1-like [K08334]
Usp30 (118201372): ubiquitin carboxyl-terminal hydrolase 30-like [K11851; EC 3.4.19.12]
LOC118185593 (118185593): bcl-2-like protein 1 isoform X1 [K04570]
LOC118202065 (118202065): serine/threonine-protein phosphatase PGAM5, mitochondrial-like [K15637; EC 3.1.3.16]
LOC118197184 (118197184): serine/threonine-protein phosphatase PGAM5, mitochondrial-like [K15637; EC 3.1.3.16]
CkIIalpha (118190399): casein kinase II subunit alpha isoform X1 [K03097; EC 2.7.11.1]
LOC118190786 (118190786): casein kinase II subunit beta [K03115]
118196522: tyrosine-protein kinase SRK3-like [K05704; EC 2.7.10.2]
118196523: tyrosine-protein kinase Fyn-like isoform X1 [K05704; EC 2.7.10.2]
118182080: LOW QUALITY PROTEIN: FUN14 domain-containing protein 1-like [K17986]
BNIP3 (118186643): BCL2/adenovirus E1B 19 kDa protein-interacting protein 3-like isoform X1 [K15464]
zda (118199876): peptidyl-prolyl cis-trans isomerase FKBP8-like [K09574; EC 5.2.1.8]
118201466: sorting and assembly machinery component 50 homolog [K07277]
118205231: sorting and assembly machinery component 50 homolog isoform X1 [K07277]
Phb2 (118189213): prohibitin-2-like [K17081]
LOC118195539 (118195539): metaxin-1-like isoform X1 [K17776]
LOC118185243 (118185243): metaxin-2-like isoform X1 [K17776]
eIF2alpha (118199866): eukaryotic translation initiation factor 2 subunit 1-like [K03237]
118183614: cyclic AMP-dependent transcription factor ATF-4-like [K04374]
LOC118190988 (118190988): stress-activated protein kinase JNK-like isoform X1 [K04440; EC 2.7.11.24]
bsk (118187456): stress-activated protein kinase JNK-like isoform X1 [K04440; EC 2.7.11.24]
118179866: transcription factor AP-1-like [K04448]
118183384: transcription factor AP-1-like [K04448]
LOC118181923 (118181923): embryonic polarity protein dorsal-like isoform X1 [K04735]
LOC118183540 (118183540): transcription factor p65-like [K04735]
Ras85D (118204803): ras-like protein [K07827]
118193052: ras-related protein M-Ras-like [K07831]
Ras64B (118191395): ras-like protein 2 [K07830]
118197693: transcription factor E2F1-like [K17454]
LOC118184918 (118184918): hypoxia-inducible factor 1-alpha-like isoform X1 [K08268]
118184104: cellular tumor antigen p53-like [K04451]
118184421: forkhead box protein O-like [K09408]
118187365: microphthalmia-associated transcription factor-like isoform X1 [K09105]
Rabex-5 (118186722): rab5 GDP/GTP exchange factor-like isoform X1 [K20131]
Rab5 (118184866): ras-related protein Rab-5B-like [K07888]
Mon1 (118179816): vacuolar fusion protein MON1 homolog A-like [K20195]
Ccz1 (118195012): vacuolar fusion protein CCZ1 homolog [K27045]
118203021: ras-related protein Rab-7a-like [K07897; EC 3.6.5.2]
Rab7 (118181285): ras-related protein rab7 [K07897; EC 3.6.5.2]
Tbc1d15-17 (118195238): TBC1 domain family member 15-like [K20168]
118179728: LOW QUALITY PROTEIN: mitochondrial fission 1 protein-like [K17969]
118205702: mitochondrial fission 1 protein-like [K17969]
Atg9 (118196568): autophagy-related protein 9A-like [K17907]
Opa1 (118204583): dynamin-like 120 kDa protein, mitochondrial isoform X1 [K17079; EC 3.6.5.5]
TER94 (118193771): transitional endoplasmic reticulum ATPase-like [K13525]
